FMN biosynthesis in Liquorilactobacillus uvarum DSM 19971

Class: Cofactor biosynthesis. Proteins placed by automatic annotation (unreviewed entries).

Sub-pathway: FMN from riboflavin (ATP route)
Step 1 of 1: riboflavin kinase (EC 2.7.1.26); FAD synthase (EC 2.7.7.2). Genes: FD20_GL001682 (A0A0R1Q1A0)
  riboflavin + ATP = FMN + ADP + H(+) [RHEA:14357]
  FMN + ATP + H(+) = FAD + diphosphate [RHEA:17237]
